Organism: Neisseria chenwenguii. Proteins placed by automatic annotation (unreviewed entries).

Sub-pathway: FMN from riboflavin (ATP route)
Step 1 of 1: riboflavin kinase (EC 2.7.1.26); FAD synthase (EC 2.7.7.2). Genes: ribF (BG910_04320, A0A220S1J1)
  riboflavin + ATP = FMN + ADP + H(+) [RHEA:14357]
  FMN + ATP + H(+) = FAD + diphosphate [RHEA:17237]

Pathway: FMN biosynthesis (cofactor biosynthesis) in Neisseria chenwenguii.
